One subsystem of EMBL GEMs Bartonella koehlerae C 29, a genome-scale metabolic model of Bartonella koehlerae C 29: 13 reactions and 11 genes.
The model file names no subsystems; reactions are grouped by the subsystem or pathway that their identifiers have in BiGG, VMH, KEGG or MetaCyc, so a group may be only a fragment of its pathway.

- D-Glycerate 2-phosphate <=> H2O + Phosphoenolpyruvate in the cytosol. Enolase (EC 4.2.1.11), encoded by WP_034458973.1.
- ADP + H+ + Phosphoenolpyruvate => ATP + Pyruvate in the cytosol. Pyruvate kinase (EC 2.7.1.40), encoded by WP_034457778.1 or WP_034458909.1.
- L-Lactate + NAD+ <=> H+ + NADH + Pyruvate in the cytosol. L-lactate dehydrogenase (EC 1.1.1.27), no gene assigned.
- D-Fructose 1,6-bisphosphate + H2O => D-Fructose 6-phosphate + Phosphate in the cytosol. Fructose-bisphosphatase (EC 3.1.3.11), encoded by WP_034459500.1.
- D-Glucose 6-phosphate <=> D-Fructose 6-phosphate in the cytosol. Glucose-6-phosphate isomerase (EC 5.3.1.9), encoded by WP_034458317.1.
- NAD+ + Dihydrolipolprotein => H+ + NADH + Lipoylprotein in the cytosol. Glycine-cleavage complex (EC 1.8.1.4), no gene assigned.
- D-Glycerate 2-phosphate <=> 3-Phospho-D-glycerate in the cytosol. Phosphoglycerate mutase (EC 5.4.2.12), encoded by WP_034459942.1 or WP_034460276.1.
- 3-Phospho-D-glycerate + ATP <=> 3-Phospho-D-glyceroyl phosphate + ADP in the cytosol. Phosphoglycerate kinase (EC 2.7.2.3), encoded by WP_034457767.1.
- Glyceraldehyde 3-phosphate + NAD+ + Phosphate <=> 3-Phospho-D-glyceroyl phosphate + H+ + NADH in the cytosol. Glyceraldehyde-3-phosphate dehydrogenase (EC 1.2.1.59), encoded by WP_034457769.1.
- Dihydroxyacetone phosphate <=> Glyceraldehyde 3-phosphate in the cytosol. Triose-phosphate isomerase (EC 5.3.1.1), encoded by WP_034457767.1 or WP_034458965.1.
- Glycogen + Phosphate => D-Glucose 1-phosphate in the cytosol. Glycogen phosphorylase, no gene assigned.
- ATP + D-Glucose 1-phosphate + H+ => ADPglucose + Diphosphate in the cytosol. Glucose-1-phosphate adenylyltransferase (EC 2.7.7.27), encoded by WP_034458386.1.
- ADPglucose => ADP + Glycogen + H+ in the cytosol. Glycogen synthase (ADPGlc) (EC 2.4.1.21), no gene assigned.

Subsystem: Glycolysis / Gluconeogenesis